Riboflavin metabolism - Sinorhizobium americanum
KEGG pathway same00740
Organism: Sinorhizobium americanum (Prokaryotes > Bacteria > Alphaproteobacteria > Sinorhizobium)
Derived from the reference map by orthology, which does not show that the pathway is active here.
Class: Metabolism > Metabolism of cofactors and vitamins

[Riboflavin biosynthesis, plants and bacteria, GTP => riboflavin/FMN/FAD (module M00125, partly present)]
1) GTP => 2,5-Diamino-6-(5-phospho-D-ribosylamino)pyrimidin-4(3H)-one. GTP + 4 H2O <=> Formate + 2,5-Diamino-6-(5-phospho-D-ribosylamino)pyrimidin-4(3H)-one + 2 Orthophosphate (R00425, EC 3.5.4.25). Catalysed by 3,4-dihydroxy 2-butanone 4-phosphate synthase / GTP cyclohydrolase II: ribB (SAMCFNEI73_Ch0953).
2) 2,5-Diamino-6-(5-phospho-D-ribosylamino)pyrimidin-4(3H)-one => 5-Amino-6-(5'-phosphoribosylamino)uracil. 2,5-Diamino-6-(5-phospho-D-ribosylamino)pyrimidin-4(3H)-one + H2O <=> 5-Amino-6-(5'-phosphoribosylamino)uracil + Ammonia (R03459, EC 3.5.4.26). Catalysed by diaminohydroxyphosphoribosylaminopyrimidine deaminase / 5-amino-6-(5-phosphoribosylamino)uracil reductase: ribD (SAMCFNEI73_Ch1279).
3) 5-Amino-6-(5'-phosphoribosylamino)uracil => 5-Amino-6-(5'-phospho-D-ribitylamino)uracil. 5-Amino-6-(5'-phospho-D-ribitylamino)uracil + NADP+ <=> 5-Amino-6-(5'-phosphoribosylamino)uracil + NADPH + H+ (R03458, EC 1.1.1.193). Catalysed by diaminohydroxyphosphoribosylaminopyrimidine deaminase / 5-amino-6-(5-phosphoribosylamino)uracil reductase: ribD.
4) 5-Amino-6-(5'-phospho-D-ribitylamino)uracil => 5-Amino-6-(1-D-ribitylamino)uracil. Reaction R07280. No gene is listed for this step.
5) New starting compound: D-Ribulose 5-phosphate => L-3,4-Dihydroxybutan-2-one 4-phosphate. D-Ribulose 5-phosphate <=> L-3,4-Dihydroxybutan-2-one 4-phosphate + Formate (R07281, EC 4.1.99.12). Catalysed by 3,4-dihydroxy 2-butanone 4-phosphate synthase: ribB (SAMCFNEI73_pC1933); 3,4-dihydroxy 2-butanone 4-phosphate synthase / GTP cyclohydrolase II: ribB.
6) 5-Amino-6-(1-D-ribitylamino)uracil + L-3,4-Dihydroxybutan-2-one 4-phosphate => 6,7-Dimethyl-8-(D-ribityl)lumazine. 5-Amino-6-(1-D-ribitylamino)uracil + L-3,4-Dihydroxybutan-2-one 4-phosphate <=> 6,7-Dimethyl-8-(D-ribityl)lumazine + 2 H2O + Orthophosphate (R04457, EC 2.5.1.78). Catalysed by 6,7-dimethyl-8-ribityllumazine synthase: ribH (SAMCFNEI73_Ch1288), ribH (SAMCFNEI73_Ch2510).
7) 6,7-Dimethyl-8-(D-ribityl)lumazine => Riboflavin. 2 6,7-Dimethyl-8-(D-ribityl)lumazine <=> Riboflavin + 5-Amino-6-(1-D-ribitylamino)uracil (R00066, EC 2.5.1.9). Catalysed by riboflavin synthase: ribE (SAMCFNEI73_Ch1280).
8) Riboflavin => FMN. ATP + Riboflavin <=> ADP + FMN (R00549, EC 2.7.1.26). Catalysed by riboflavin kinase / FMN adenylyltransferase: ribF (SAMCFNEI73_Ch0834).
9) FMN => FAD. ATP + FMN <=> Diphosphate + FAD (R00161, EC 2.7.7.2). Catalysed by riboflavin kinase / FMN adenylyltransferase: ribF.

[Further reactions]
FMN => Reduced FMN. Reduced FMN + NAD+ <=> FMN + NADH + H+ (R05705, EC 1.5.1.36). Catalysed by flavin-dependent trigonelline monooxygenase, reductase component: ntaB (SAMCFNEI73_pC1124).
Reduced FMN => Dimethylbenzimidazole. Reduced FMN + Oxygen <=> Dimethylbenzimidazole + D-Erythrose 4-phosphate + H2O (R09083, EC 1.13.11.79). Catalysed by 5,6-dimethylbenzimidazole synthase: bluB (SAMCFNEI73_Ch2071).
FMN => Reduced FMN. Reduced FMN + NADP+ <=> FMN + NADPH + H+ (R05706, EC 1.5.1.38). Catalysed by FMN reductase: SAMCFNEI73_pC1454.
FAD => FADH2. FADH2 + NAD+ <=> FAD + NADH + H+ (R09748, EC 1.5.1.36). Catalysed by flavin-dependent trigonelline monooxygenase, reductase component: ntaB.

[Compounds on the reference map, across all species]
FAD; GTP; FMN; D-Ribulose 5-phosphate; Dimethylallyl diphosphate; Riboflavin; Ribitol; Reduced riboflavin; 5-Amino-6-(5'-phosphoribosylamino)uracil; 2,5-Diamino-6-(5-phospho-D-ribosylamino)pyrimidin-4(3H)-one; FADH2; Prenol; Lumichrome; Reduced FMN; Dimethylbenzimidazole; 6,7-Dimethyl-8-(D-ribityl)lumazine; 5-Amino-6-(5'-phospho-D-ribitylamino)uracil; 5-Amino-6-(1-D-ribitylamino)uracil; 7-Hydroxy-6-methyl-8-ribityllumazine; L-3,4-Dihydroxybutan-2-one 4-phosphate; 2-Amino-5-formylamino-6-(5-phospho-D-ribosylamino)pyrimidin-4(3H)-one; 2,5-Diamino-6-(5-phospho-D-ribitylamino)pyrimidin-4(3H)-one; Dimethylallyl phosphate; Prenylated FMNH2

[Related pathways]
Pentose phosphate pathway; Pentose and glucuronate interconversions; Purine metabolism; Porphyrin metabolism; Terpenoid backbone biosynthesis
